A KEGG organism pathway
Organism: Actinoplanes missouriensis (Prokaryotes > Bacteria > Actinomycetota > Actinoplanes)
The steps and any description are KEGG's general ones. This genome's genes are matched to them by orthology.

Reactions
* Palmitoyl-CoA => 3-Dehydrosphinganine. Palmitoyl-CoA + L-Serine <=> 3-Dehydrosphinganine + CoA + CO2 (R01281, EC 2.3.1.50). Catalysed by serine palmitoyltransferase: AMIS_24090.
* Sphingosine 1-phosphate => Ethanolamine phosphate. Sphingosine 1-phosphate <=> Ethanolamine phosphate + Hexadecenal (R06516, EC 4.1.2.27). Catalysed by sphinganine-1-phosphate aldolase: AMIS_5550.
* Sphinganine 1-phosphate => Ethanolamine phosphate. Sphinganine 1-phosphate <=> Ethanolamine phosphate + Hexadecanal (R02464, EC 4.1.2.27). Catalysed by sphinganine-1-phosphate aldolase: AMIS_5550.
* Digalactosylceramide => Galactosylceramide. Digalactosylceramide + H2O <=> Galactosylceramide + D-Galactose (R04019, EC 3.2.1.22). Catalysed by alpha-galactosidase: AMIS_27960, AMIS_28310, AMIS_29720, AMIS_29900, AMIS_64830.
* Glucosylceramide => N-Acylsphingosine. Glucosylceramide + H2O <=> D-Glucose + N-Acylsphingosine (R01498, EC 3.2.1.45). Catalysed by glucosylceramidase: AMIS_8420.
* Gangliotriaosylceramide-II3 sulfate => Lactosylceramide sulfate. Gangliotriaosylceramide-II3 sulfate + H2O <=> Lactosylceramide sulfate + N-Acetyl-D-galactosamine (R12963, EC 3.2.1.52). Catalysed by hexosaminidase: AMIS_10200, AMIS_62470.
* Globoside => alpha-D-Galactosyl-(1->4)-beta-D-galactosyl-(1->4)-beta-D-glucosyl-(1<->1)-ceramide. alpha-D-Galactosyl-(1->4)-beta-D-galactosyl-(1->4)-beta-D-glucosyl-(1<->1)-ceramide + N-Acetyl-D-galactosamine <=> Globoside + H2O (R04184, EC 3.2.1.52). Catalysed by hexosaminidase: AMIS_10200, AMIS_62470.
* alpha-D-Galactosyl-(1->4)-beta-D-galactosyl-(1->4)-beta-D-glucosyl-(1<->1)-ceramide => Lactosylceramide. alpha-D-Galactosyl-(1->4)-beta-D-galactosyl-(1->4)-beta-D-glucosyl-(1<->1)-ceramide + H2O <=> D-Galactose + Lactosylceramide (R03618, EC 3.2.1.22). Catalysed by alpha-galactosidase: AMIS_27960, AMIS_28310, AMIS_29720, AMIS_29900, AMIS_64830.
* N-Acetyl-D-galactosaminyl-(N-acetylneuraminyl)-D-galactosyl-D-glucosylceramide => GM3. N-Acetyl-D-galactosaminyl-(N-acetylneuraminyl)-D-galactosyl-D-glucosylceramide + H2O <=> GM3 + N-Acetyl-D-galactosamine (R04586, EC 3.2.1.52). Catalysed by hexosaminidase: AMIS_10200, AMIS_62470.
* GA2 => Lactosylceramide. GA2 + H2O <=> Lactosylceramide + N-Acetyl-D-galactosamine (R03492, EC 3.2.1.52). Catalysed by hexosaminidase: AMIS_10200, AMIS_62470.
* D-Glucosylsphingosine => Sphingosine. D-Glucosylsphingosine + H2O <=> D-Glucose + Sphingosine (R13178, EC 3.2.1.45). Catalysed by glucosylceramidase: AMIS_8420.

The pathway described above: Sphingolipid metabolism - Actinoplanes missouriensis
KEGG pathway ams00600
Class: Metabolism > Lipid metabolism
